# Protein biosynthesis > translation initiation > Pre-Initiation Complex (PIC) module > eIF2 Met-tRNA binding factor activity > eIF2-GDP recycling complex (eIF2B) > component eIF2B-alpha

Organism: Physcomitrium patens
Source: MapMan bin assignment (PLAZA 5.0)

Genes assigned to this bin (3):
- LOC112280086 (uncharacterized LOC112280086)
- LOC112282393 (uncharacterized LOC112282393)
- LOC112293793 (uncharacterized LOC112293793)

Identifier: 17.4.1.2.3.1
Parent bin: Protein biosynthesis > translation initiation > Pre-Initiation Complex (PIC) module > eIF2 Met-tRNA binding factor activity > eIF2-GDP recycling complex (eIF2B)
